A KEGG organism pathway
Organism: Aspergillus chevalieri (Eukaryotes > Fungi > Ascomycetes > Eurotiomycetes)
Derived from the reference map by orthology, which does not show that the pathway is active here.
Only part of this genome's gene assignments is listed here.

Interactions and regulation (reference wiring, genes placed by orthology):
* ACHE_30373A [RGA1_2] inhibits CDC42.
* CDC42 activates the complex of STE20 + CLA4 and ACHE_50235S [BNI1].
* BEM1 binds CDC42 and the complex of STE20 + CLA4.
* STE20 activates STE11 by phosphorylation.
* STE11 activates STE7 by phosphorylation.
* STE7 activates PMK1 by phosphorylation.
* PMK1 activates ACHE_50235S [BNI1] and STE12 by phosphorylation.
* ACHE_31030S [PTP2_3] inhibits PMK1 by dephosphorylation.
* ACHE_20802S [MSG5] inhibits PMK1 by dephosphorylation.
* GPB1 activates the complex of STE20 + CLA4.
* PKH3 activates PKC1 by phosphorylation.
* PKC1 activates ACHE_21080S [BCK1] by phosphorylation.
* ACHE_21080S [BCK1] activates MKK1 by phosphorylation.
* MKK1 activates MPK1 by phosphorylation.
* MPK1 indirectly inhibits CDC25.
* CDC25 activates the complex of CDC28 + CLB2 by dephosphorylation.
* ACHE_31030S [PTP2_3] inhibits MPK1 by dephosphorylation.
* ACHE_20802S [MSG5] inhibits MPK1 by dephosphorylation.
* ROM2_3 activates RHO1.
* RHO1 activates PKC1 and ACHE_50235S [BNI1].
* SHO1 activates CDC42.
* SHO1 binds STE11 and ACHE_30749S [PBS2].
* CDC42 activates the complex of CLA4 + STE20.
* The complex of CLA4 + STE20 activates STE11 by phosphorylation.
* STE11 activates ACHE_30749S [PBS2] by phosphorylation.
* ACHE_30749S [PBS2] activates HOG1_1/HOG1_4 by phosphorylation.
* HOG1_1/HOG1_4 inhibits ACHE_21106A [SKO1] and SKB1 by phosphorylation.
* SKB1 inhibits ACHE_50310S [SWE1].
* ACHE_50310S [SWE1] inhibits the complex of CDC28 + CLB2 by phosphorylation.
* SSK2 activates ACHE_30749S [PBS2] by phosphorylation.
* PTC1 inhibits HOG1_1/HOG1_4 by dephosphorylation.
* ACHE_31030S [PTP2_3] inhibits HOG1_1/HOG1_4 by dephosphorylation.
* CDC42 activates STE20 and BMH1/ACHE_11180A [YWHAE].
* BMH1/ACHE_11180A [YWHAE] activates STE20.

Genes:
* GPD1_1 (ACHE_11860S): glycerol-3-phosphate dehydrogenase [K00006; EC 1.1.1.8]
* GPD1_3 (ACHE_80051S): glycerol-3-phosphate dehydrogenase [K00006; EC 1.1.1.8]
* FKS1 (ACHE_10439A): 1,3-beta-D-glucan synthase [K00706; EC 2.4.1.34]
* STT4 (ACHE_40250A): phosphatidylinositol-4-kinase [K00888; EC 2.7.1.67]
* MSS4 (ACHE_70477A): phosphatidylinositol-4-phosphate 5-kinase [K00889; EC 2.7.1.68]
* YCK1 (ACHE_11165S): casein kinase I [K02218; EC 2.7.11.1]
* SKB1 (ACHE_41170A): methyltransferase protein [K02516; EC 2.1.1.320]
* CDC25 (ACHE_80607A): cell division cycle-related protein [K02555; EC 3.1.3.48]
* PKC1 (ACHE_41220S): serine/threonine kinase [K02677; EC 2.7.11.13]
* ACHE_50310S: uncharacterized protein [K03114; EC 2.7.11.1]
* ACHE_11436A: uncharacterized protein [K03781; EC 1.11.1.6]
* CTA1_1 (ACHE_11932A): peroxisomal catalase A [K03781; EC 1.11.1.6]
* CTA1_2 (ACHE_20669A): peroxisomal catalase A [K03781; EC 1.11.1.6]
* ACHE_20891A: uncharacterized protein [K03781; EC 1.11.1.6]
* CAT1 (ACHE_31086A): catalase A [K03781; EC 1.11.1.6]
* ACHE_31130S: uncharacterized protein [K03781; EC 1.11.1.6]
* ACHE_40309S: uncharacterized protein [K03781; EC 1.11.1.6]
* CTA1_3 (ACHE_40601A): peroxisomal catalase A [K03781; EC 1.11.1.6]
* ACHE_50813A: uncharacterized protein [K03781; EC 1.11.1.6]
* ACHE_50928S: uncharacterized protein [K03781; EC 1.11.1.6]
* ACHE_60056S: uncharacterized protein [K03781; EC 1.11.1.6]
* ACHE_80479A: uncharacterized protein [K03781; EC 1.11.1.6]
* PMK1 (ACHE_10514A): MAP kinase Pmk1 [K04371; EC 2.7.11.24]
* CDC42 (ACHE_80305A): Rho GTPase [K04393]
* STE20 (ACHE_80429S): signal transducing kinase of the PAK [K04409; EC 2.7.11.1]
* HOG1_1 (ACHE_30405S): MAPK protein hog1 [K04441; EC 2.7.11.24]
* HOG1_4 (ACHE_40322S): MAPK protein hog1 [K04441; EC 2.7.11.24]
* MPK1 (ACHE_10418S): mitogen-activated protein kinase [K04464; EC 2.7.11.24]
* RHO1 (ACHE_11161A): GTP-binding protein Rho1 [K04513]
* GPB1 (ACHE_41245S): guanine nucleotide-binding protein subunit beta 1 [K04536]
* CDC28 (ACHE_80585A): cyclin-dependent kinase catalytic subunit [K04563; EC 2.7.11.22]
* PKH3 (ACHE_20264S): pkb-activating kinase-like protein [K06276; EC 2.7.11.1]
* ACHE_11180A: uncharacterized protein [K06630]
* BMH1 (ACHE_20737S): 14-3-3 protein [K06630]
* MKK1 (ACHE_11474A): protein kinase C signaling pathway involved MAPKK protein [K08294; EC 2.7.12.2]
* ACHE_21106A: uncharacterized protein [K09051]
* ACHE_30933A: uncharacterized protein [K10591; EC 2.3.2.26]
* STE12 (ACHE_20487S): transcription factor STE12 [K11215]
* STE7 (ACHE_70504A): MAP kinase kinase (MEK) [K11226; EC 2.7.12.2]
* ACHE_30749S: uncharacterized protein [K11227; EC 2.7.12.2]
* STE11 (ACHE_20509S): ATP binding [K11228; EC 2.7.11.25]
* ACHE_21080S: uncharacterized protein [K11229; EC 2.7.11.25]
* SSK2 (ACHE_30179A): suppressor of sensor kinase (SLN1) [K11230; EC 2.7.11.25]
* BEM1 (ACHE_31107A): bud emergence protein 1 [K11237]
* ACHE_50235S: uncharacterized protein [K11238]
* ACHE_20802S: uncharacterized protein [K11240; EC 3.1.3.48]
* SHO1 (ACHE_21405A): SHO1 osmosensor [K11246]
* PTC1 (ACHE_51162S): protein phosphatase 2C 1 [K19704; EC 3.1.3.16]
* ACHE_31030S: uncharacterized protein [K19806; EC 3.1.3.48]
* CLA4 (ACHE_20457S): protein kinase [K19833; EC 2.7.11.1]
* ACHE_30373A: uncharacterized protein [K19839]
* ROM2_3 (ACHE_50548A): RHO1 GDP-GTP exchange protein 1/2 [K19842]
* CLB2 (ACHE_10263A): G2/mitotic-specific cyclin 2 [K23469]

This pathway is MAPK signaling pathway - yeast - Aspergillus chevalieri.
KEGG pathway ache04011
Class: Environmental Information Processing > Signal transduction

The S. cerevisiae genome encodes multiple MAP kinase orthologs. One (Fus3) mediates cellular response to peptide pheromones. Another (Kss1) permits adjustment to nutrient limiting conditions. A third (Hog1) is necessary for survival under hyperosmotic conditions. A fourth (Slt2/Mpk1) is required for repair of injuries to the cell wall. As in mammalian cells, these pathways consist of a conserved module in which three kinases phosphorylate each other in sequence. The MAPK is phosphorylated by the MAPK/ERK kinase (MAPKK/MEK), which is itself phosphorylated by a MEK kinase (MAPKKK/MEKK).
